MapMan bin: Protein modification > phosphorylation > TKL protein kinase superfamily > LRR-VI protein kinase families > protein kinase (LRR-VI-2)
Species: Brachypodium distachyon
Database: MapMan bin assignment (PLAZA 5.0)
Identifier: 18.4.1.6.2
Parent bin: Protein modification > phosphorylation > TKL protein kinase superfamily > LRR-VI protein kinase families

Genes assigned to this bin (7):
LOC100838529 LOC100826272 LOC100837630 LOC100834007 LOC100833770 LOC100824484 LOC100823016
